Lipoprotein biosynthesis (diacylglyceryl transfer) in Armatimonas rosea

Class: Protein modification. Proteins placed by automatic annotation (unreviewed entries).

Member: phosphatidylglycerol--prolipoprotein diacylglyceryl transferase (EC 2.5.1.145). Genes: lgt (HNQ39_003970, A0A7W9STX6)
  L-cysteinyl-[prolipoprotein] + a 1,2-diacyl-sn-glycero-3-phospho-(1'-sn-glycerol) = an S-1,2-diacyl-sn-glyceryl-L-cysteinyl-[prolipoprotein] + sn-glycerol 1-phosphate + H(+) [RHEA:56712]
